L-threonine degradation via oxydo-reductase pathway in Enterovibrio coralii

Class: Amino-acid degradation. Proteins placed by automatic annotation (unreviewed entries).

Sub-pathway: glycine from L-threonine
Step 1 of 2: L-threonine 3-dehydrogenase (EC 1.1.1.103). Genes: tdh (ATN88_14815, A0A135IBA1)
  L-threonine + NAD(+) = (2S)-2-amino-3-oxobutanoate + NADH + H(+) [RHEA:13161]
Step 2 of 2: glycine C-acetyltransferase (EC 2.3.1.29). Genes: kbl (ATN88_14810, A0A135IB94)
  glycine + acetyl-CoA = (2S)-2-amino-3-oxobutanoate + CoA [RHEA:20736]
